Clusters of the STRING functional association network
Organism: Cryptococcus deneoformans JEC21
Each line gives the genes, then the name.

Q5K7N4_CRYNJ, Q5K9N9_CRYNJ, Q5KGJ0_CRYNJ, Q5KPB5_CRYNJ, Q5KPG0_CRYNJ -> Origin recognition complex
Q5K6U5_CRYNJ, Q5K8S0_CRYNJ, Q5K905_CRYNJ, Q5KBN0_CRYNJ, Q5KFN7_CRYNJ, Q5KFU4_CRYNJ, Q5KGX9_CRYNJ, Q5KHU9_CRYNJ, Q5KII9_CRYNJ, Q5KK43_CRYNJ, Q5KK44_CRYNJ, Q5KKM8_CRYNJ, Q5KKN1_CRYNJ, Q5KKQ9_CRYNJ, Q5KM51_CRYNJ, Q5KMZ7_CRYNJ, Q5KN56_CRYNJ, Q5KPB8_CRYNJ, Q5KPY7_CRYNJ -> Glycerophospholipid metabolism, and Acylglycerol biosynthetic process
Q5K905_CRYNJ, Q5KBN0_CRYNJ, Q5KII9_CRYNJ, Q5KK43_CRYNJ, Q5KK44_CRYNJ, Q5KKM8_CRYNJ, Q5KKN1_CRYNJ, Q5KKQ9_CRYNJ, Q5KM51_CRYNJ, Q5KPB8_CRYNJ, Q5KPY7_CRYNJ -> Alditol phosphate metabolic process, and Phospholipid/glycerol acyltransferase
Q5K905_CRYNJ, Q5KBN0_CRYNJ, Q5KKQ9_CRYNJ, Q5KM51_CRYNJ, Q5KPB8_CRYNJ -> Phospholipid/glycerol acyltransferase
Q5K6U5_CRYNJ, Q5K8S0_CRYNJ, Q5KFU4_CRYNJ, Q5KGX9_CRYNJ, Q5KHU9_CRYNJ, Q5KMZ7_CRYNJ, Q5KN56_CRYNJ -> Acylglycerol biosynthetic process, and Lysosphingolipid and LPA receptors
BTN1, PLPL_CRYNJ, Q5K975_CRYNJ, Q5K9S6_CRYNJ, Q5KC08_CRYNJ, Q5KE50_CRYNJ, Q5KFC9_CRYNJ, Q5KG98_CRYNJ, Q5KG99_CRYNJ, Q5KGQ6_CRYNJ, Q5KI95_CRYNJ, Q5KJW4_CRYNJ, Q5KKY1_CRYNJ, Q5KL46_CRYNJ, Q5KL60_CRYNJ, Q5KM63_CRYNJ, Q5KME9_CRYNJ, Q5KNJ4_CRYNJ, Q5KNP8_CRYNJ, Q5KQ08_CRYNJ -> Fatty acid biosynthesis, and Glycerolipid metabolism
Q5K975_CRYNJ, Q5KC08_CRYNJ, Q5KE50_CRYNJ, Q5KFC9_CRYNJ, Q5KG98_CRYNJ, Q5KG99_CRYNJ, Q5KGQ6_CRYNJ, Q5KI95_CRYNJ, Q5KJW4_CRYNJ, Q5KKY1_CRYNJ, Q5KL46_CRYNJ, Q5KL60_CRYNJ, Q5KM63_CRYNJ, Q5KNJ4_CRYNJ, Q5KQ08_CRYNJ -> Fatty acid biosynthesis, and Glycerolipid metabolism
Q5KC08_CRYNJ, Q5KG98_CRYNJ, Q5KG99_CRYNJ, Q5KL60_CRYNJ, Q5KQ08_CRYNJ -> Long-chain fatty acid metabolic process
Q5K975_CRYNJ, Q5KGQ6_CRYNJ, Q5KI95_CRYNJ, Q5KJW4_CRYNJ, Q5KKY1_CRYNJ, Q5KM63_CRYNJ, Q5KNJ4_CRYNJ -> Mixed, incl. HDL remodeling, and Serine aminopeptidase, S33
CNC04590, Q5K7P3_CRYNJ, Q5K7Y6_CRYNJ, Q5K9D4_CRYNJ, Q5KAS4_CRYNJ, Q5KDN1_CRYNJ, Q5KGB9_CRYNJ, Q5KH61_CRYNJ, Q5KHQ6_CRYNJ, Q5KHR2_CRYNJ, Q5KIX1_CRYNJ, Q5KIZ2_CRYNJ -> Mostly uncharacterized, incl. Synthesis of CL, and Heat shock protein 9/12
CNC04590, Q5K7Y6_CRYNJ, Q5K9D4_CRYNJ, Q5KAS4_CRYNJ, Q5KHR2_CRYNJ, Q5KIZ2_CRYNJ -> Mixed, incl. Heat shock protein 9/12, and Glutathione S-transferase Omega/GSH
CNA05725, MKAR_CRYNJ, TSC10, Q5K6W2_CRYNJ, Q5K6Y2_CRYNJ, Q5K7G5_CRYNJ, Q5K7S1_CRYNJ, Q5K9V0_CRYNJ, Q5KAM4_CRYNJ, Q5KAP9_CRYNJ, Q5KCC8_CRYNJ, Q5KCU5_CRYNJ, Q5KE75_CRYNJ, Q5KF67_CRYNJ, Q5KFK8_CRYNJ, Q5KG85_CRYNJ, Q5KG86_CRYNJ, Q5KGZ8_CRYNJ, Q5KHA3_CRYNJ, Q5KHM1_CRYNJ, Q5KIH9_CRYNJ, Q5KIJ3_CRYNJ, Q5KIU3_CRYNJ, Q5KJC6_CRYNJ, Q5KKB1_CRYNJ, Q5KKI0_CRYNJ, Q5KLB1_CRYNJ, Q5KM26_CRYNJ, Q5KMQ6_CRYNJ, Q5KNA1_CRYNJ, Q5KNJ6_CRYNJ, Q5KNJ8_CRYNJ, Q5KNT6_CRYNJ, Q5KPF5_CRYNJ, Q5KPM1_CRYNJ, Q5KPY5_CRYNJ -> Sphingolipid metabolism, and Synthesis of very long-chain fatty acyl-CoAs
TSC10, Q5K6Y2_CRYNJ, Q5K7G5_CRYNJ, Q5K9V0_CRYNJ, Q5KCC8_CRYNJ, Q5KCU5_CRYNJ, Q5KE75_CRYNJ, Q5KF67_CRYNJ, Q5KG85_CRYNJ, Q5KG86_CRYNJ, Q5KIH9_CRYNJ, Q5KIU3_CRYNJ, Q5KJC6_CRYNJ, Q5KKB1_CRYNJ, Q5KKI0_CRYNJ, Q5KM26_CRYNJ, Q5KMQ6_CRYNJ, Q5KNA1_CRYNJ, Q5KNJ8_CRYNJ, Q5KNT6_CRYNJ -> Sphingolipid metabolism, and SPOTS complex
TSC10, Q5K6Y2_CRYNJ, Q5KCC8_CRYNJ, Q5KF67_CRYNJ, Q5KG85_CRYNJ, Q5KG86_CRYNJ, Q5KIH9_CRYNJ, Q5KIU3_CRYNJ, Q5KJC6_CRYNJ, Q5KM26_CRYNJ, Q5KMQ6_CRYNJ, Q5KNA1_CRYNJ -> Sphingolipid metabolism
Q5KG85_CRYNJ, Q5KG86_CRYNJ, Q5KIU3_CRYNJ, Q5KM26_CRYNJ, Q5KMQ6_CRYNJ -> TRAM1-like protein, and Sphingolipid delta-4 desaturase activity
CNA05725, MKAR_CRYNJ, Q5K6W2_CRYNJ, Q5K7S1_CRYNJ, Q5KAM4_CRYNJ, Q5KAP9_CRYNJ, Q5KFK8_CRYNJ, Q5KGZ8_CRYNJ, Q5KHA3_CRYNJ, Q5KHM1_CRYNJ, Q5KIJ3_CRYNJ, Q5KLB1_CRYNJ, Q5KNJ6_CRYNJ, Q5KPF5_CRYNJ, Q5KPM1_CRYNJ, Q5KPY5_CRYNJ -> Synthesis of very long-chain fatty acyl-CoAs, and Fatty acid desaturase
CNA05725, MKAR_CRYNJ, Q5K6W2_CRYNJ, Q5KAM4_CRYNJ, Q5KAP9_CRYNJ, Q5KGZ8_CRYNJ, Q5KHA3_CRYNJ, Q5KIJ3_CRYNJ, Q5KLB1_CRYNJ, Q5KPM1_CRYNJ -> Synthesis of very long-chain fatty acyl-CoAs, and Fatty acid desaturase
MKAR_CRYNJ, Q5KAM4_CRYNJ, Q5KGZ8_CRYNJ, Q5KHA3_CRYNJ, Q5KIJ3_CRYNJ -> Biosynthesis of unsaturated fatty acids
CNA08180, CNM00795, CNG04425, COQ4, Q5K789_CRYNJ, Q5K8E9_CRYNJ, Q5K8P5_CRYNJ, Q5K9B0_CRYNJ, COQ3, Q5KA40_CRYNJ, Q5KA78_CRYNJ, Q5KAS2_CRYNJ, Q5KAU6_CRYNJ, COQ6, Q5KBA1_CRYNJ, Q5KBE0_CRYNJ, Q5KBQ7_CRYNJ, Q5KC64_CRYNJ, Q5KC95_CRYNJ, AIM41, Q5KCQ3_CRYNJ, Q5KD07_CRYNJ, Q5KE22_CRYNJ, Q5KEE9_CRYNJ, Q5KEN6_CRYNJ, Q5KEX7_CRYNJ, Q5KEY9_CRYNJ, Q5KG83_CRYNJ, Q5KH14_CRYNJ, Q5KH75_CRYNJ, Q5KHK9_CRYNJ, Q5KHT4_CRYNJ, Q5KIC8_CRYNJ, Q5KIG8_CRYNJ, Q5KIL6_CRYNJ, Q5KIQ9_CRYNJ, COQ7, Q5KJ76_CRYNJ, Q5KJK7_CRYNJ, Q5KJR0_CRYNJ, Q5KJX0_CRYNJ, Q5KK28_CRYNJ, Q5KKN5_CRYNJ, Q5KKU8_CRYNJ, Q5KKZ6_CRYNJ, Q5KLU7_CRYNJ, Q5KM39_CRYNJ, Q5KMH5_CRYNJ, Q5KMZ5_CRYNJ, Q5KNX1_CRYNJ, Q5KPJ7_CRYNJ, COQ5, Q5KPZ0_CRYNJ, Q5KQ65_CRYNJ -> Mixed, incl. Steroid biosynthetic process, and Ubiquinol biosynthesis
CNA08180, CNM00795, Q5K789_CRYNJ, Q5K8P5_CRYNJ, Q5KA40_CRYNJ, Q5KAS2_CRYNJ, Q5KAU6_CRYNJ, Q5KBA1_CRYNJ, Q5KBE0_CRYNJ, Q5KBQ7_CRYNJ, Q5KC64_CRYNJ, AIM41, Q5KCQ3_CRYNJ, Q5KD07_CRYNJ, Q5KE22_CRYNJ, Q5KEN6_CRYNJ, Q5KEY9_CRYNJ, Q5KG83_CRYNJ, Q5KHK9_CRYNJ, Q5KHT4_CRYNJ, Q5KIC8_CRYNJ, Q5KIG8_CRYNJ, Q5KIL6_CRYNJ, Q5KIQ9_CRYNJ, Q5KJ76_CRYNJ, Q5KJK7_CRYNJ, Q5KJR0_CRYNJ, Q5KJX0_CRYNJ, Q5KK28_CRYNJ, Q5KKN5_CRYNJ, Q5KKU8_CRYNJ, Q5KLU7_CRYNJ, Q5KM39_CRYNJ, Q5KMH5_CRYNJ, Q5KMZ5_CRYNJ, Q5KNX1_CRYNJ, Q5KPJ7_CRYNJ, Q5KPZ0_CRYNJ, Q5KQ65_CRYNJ -> Steroid biosynthetic process, and Isoprenoid biosynthetic process
CNA08180, Q5K789_CRYNJ, Q5K8P5_CRYNJ, Q5KAS2_CRYNJ, Q5KAU6_CRYNJ, Q5KBA1_CRYNJ, Q5KBE0_CRYNJ, Q5KBQ7_CRYNJ, Q5KC64_CRYNJ, AIM41, Q5KCQ3_CRYNJ, Q5KEN6_CRYNJ, Q5KEY9_CRYNJ, Q5KG83_CRYNJ, Q5KHK9_CRYNJ, Q5KIC8_CRYNJ, Q5KIG8_CRYNJ, Q5KIL6_CRYNJ, Q5KIQ9_CRYNJ, Q5KJ76_CRYNJ, Q5KJK7_CRYNJ, Q5KJR0_CRYNJ, Q5KJX0_CRYNJ, Q5KK28_CRYNJ, Q5KKN5_CRYNJ, Q5KKU8_CRYNJ, Q5KLU7_CRYNJ, Q5KM39_CRYNJ, Q5KMH5_CRYNJ, Q5KMZ5_CRYNJ, Q5KNX1_CRYNJ, Q5KPJ7_CRYNJ, Q5KPZ0_CRYNJ, Q5KQ65_CRYNJ -> Steroid biosynthetic process, and Isoprenoid biosynthetic process
CNA08180, Q5K789_CRYNJ, Q5K8P5_CRYNJ, Q5KAU6_CRYNJ, Q5KBE0_CRYNJ, Q5KBQ7_CRYNJ, Q5KC64_CRYNJ, Q5KEN6_CRYNJ, Q5KEY9_CRYNJ, Q5KG83_CRYNJ, Q5KHK9_CRYNJ, Q5KIC8_CRYNJ, Q5KIG8_CRYNJ, Q5KIL6_CRYNJ, Q5KIQ9_CRYNJ, Q5KJ76_CRYNJ, Q5KJK7_CRYNJ, Q5KJR0_CRYNJ, Q5KJX0_CRYNJ, Q5KK28_CRYNJ, Q5KKN5_CRYNJ, Q5KKU8_CRYNJ, Q5KLU7_CRYNJ, Q5KM39_CRYNJ, Q5KMZ5_CRYNJ, Q5KNX1_CRYNJ, Q5KPJ7_CRYNJ, Q5KPZ0_CRYNJ, Q5KQ65_CRYNJ -> Steroid biosynthetic process, and Polyprenyl synthetase
CNA08180, Q5KAU6_CRYNJ, Q5KBE0_CRYNJ, Q5KEY9_CRYNJ, Q5KHK9_CRYNJ, Q5KIG8_CRYNJ, Q5KIL6_CRYNJ, Q5KIQ9_CRYNJ, Q5KJK7_CRYNJ, Q5KJR0_CRYNJ, Q5KK28_CRYNJ, Q5KKN5_CRYNJ, Q5KM39_CRYNJ, Q5KMZ5_CRYNJ, Q5KNX1_CRYNJ, Q5KPZ0_CRYNJ, Q5KQ65_CRYNJ -> Steroid biosynthesis, and delta14-sterol reductase activity
Q5KAU6_CRYNJ, Q5KHK9_CRYNJ, Q5KIG8_CRYNJ, Q5KIL6_CRYNJ, Q5KJK7_CRYNJ, Q5KJR0_CRYNJ, Q5KKN5_CRYNJ, Q5KM39_CRYNJ, Q5KMZ5_CRYNJ, Q5KNX1_CRYNJ, Q5KPZ0_CRYNJ, Q5KQ65_CRYNJ -> Steroid biosynthesis
Q5KAU6_CRYNJ, Q5KIG8_CRYNJ, Q5KIL6_CRYNJ, Q5KJK7_CRYNJ, Q5KKN5_CRYNJ, Q5KNX1_CRYNJ, Q5KQ65_CRYNJ -> Steroid biosynthesis
SLX1, MSH3, Q5K7I9_CRYNJ, Q5K7Q8_CRYNJ, Q5K8W4_CRYNJ, Q5K8W7_CRYNJ, Q5K9A8_CRYNJ, Q5K9J9_CRYNJ, Q5K9S0_CRYNJ, Q5KC61_CRYNJ, Q5KCP8_CRYNJ, Q5KE85_CRYNJ, Q5KFN9_CRYNJ, Q5KG72_CRYNJ, Q5KH38_CRYNJ, Q5KI18_CRYNJ, Q5KIU9_CRYNJ, Q5KKM6_CRYNJ, Q5KLT6_CRYNJ, Q5KN72_CRYNJ, Q5KN74_CRYNJ, Q5KNU2_CRYNJ, Q5KPE3_CRYNJ -> DNA repair complex, and Crossover junction endodeoxyribonuclease activity
Q5K8P5_CRYNJ, Q5KBQ7_CRYNJ, Q5KC64_CRYNJ, Q5KG83_CRYNJ, Q5KIC8_CRYNJ, Q5KKU8_CRYNJ, Q5KPJ7_CRYNJ -> Isoprenoid biosynthetic process
MSH3, Q5K7Q8_CRYNJ, Q5K8W4_CRYNJ, Q5K8W7_CRYNJ, Q5K9A8_CRYNJ, Q5K9J9_CRYNJ, Q5KC61_CRYNJ, Q5KCP8_CRYNJ, Q5KE85_CRYNJ, Q5KFN9_CRYNJ, Q5KG72_CRYNJ, Q5KI18_CRYNJ, Q5KIU9_CRYNJ, Q5KKM6_CRYNJ, Q5KN72_CRYNJ, Q5KN74_CRYNJ, Q5KNU2_CRYNJ, Q5KPE3_CRYNJ -> DNA repair complex, and DNA mismatch repair MutS family
MSH3, Q5K8W7_CRYNJ, Q5K9A8_CRYNJ, Q5K9J9_CRYNJ, Q5KC61_CRYNJ, Q5KG72_CRYNJ, Q5KIU9_CRYNJ, Q5KKM6_CRYNJ, Q5KN74_CRYNJ, Q5KNU2_CRYNJ -> Mismatched DNA binding
CNG04425, COQ4, Q5K8E9_CRYNJ, Q5K9B0_CRYNJ, COQ3, Q5KA78_CRYNJ, COQ6, Q5KC95_CRYNJ, Q5KEE9_CRYNJ, Q5KEX7_CRYNJ, Q5KH14_CRYNJ, Q5KH75_CRYNJ, COQ7, Q5KKZ6_CRYNJ, COQ5 -> Ubiquinone metabolic process, and ADCK1-like domain
CNG04425, COQ4, Q5K9B0_CRYNJ, COQ3, COQ6, Q5KEX7_CRYNJ, Q5KH14_CRYNJ, Q5KH75_CRYNJ, COQ7, COQ5 -> Ubiquinone metabolic process
COQ3, COQ6, Q5KH75_CRYNJ, COQ7, COQ5 -> Ubiquinone biosynthesis
MSH3, Q5K9A8_CRYNJ, Q5KG72_CRYNJ, Q5KKM6_CRYNJ, Q5KN74_CRYNJ -> Mismatch repair complex
CNI02805, CNN00155, BNA1, BNA4, BNA5, Q5K7G1_CRYNJ, Q5K7H2_CRYNJ, Q5K8B0_CRYNJ, Q5K8E5_CRYNJ, Q5K8K3_CRYNJ, Q5K9T3_CRYNJ, Q5KB70_CRYNJ, Q5KBU4_CRYNJ, Q5KD84_CRYNJ, Q5KEH9_CRYNJ, Q5KEI7_CRYNJ, Q5KEJ3_CRYNJ, Q5KER2_CRYNJ, Q5KEV6_CRYNJ, Q5KFI9_CRYNJ, Q5KFK6_CRYNJ, Q5KG82_CRYNJ, Q5KGU4_CRYNJ, Q5KH37_CRYNJ, Q5KH91_CRYNJ, Q5KHR5_CRYNJ, Q5KJ20_CRYNJ, Q5KJC7_CRYNJ, Q5KJZ4_CRYNJ, Q5KKB6_CRYNJ, Q5KLL6_CRYNJ, Q5KLY7_CRYNJ, Q5KMX6_CRYNJ, Q5KN04_CRYNJ, Q5KNU8_CRYNJ, Q5KNW0_CRYNJ, Q5KPW8_CRYNJ, Q5KQ79_CRYNJ -> Alpha/beta hydrolase fold, and Tryptophan catabolism
CNN00155, BNA1, BNA4, BNA5, Q5K8B0_CRYNJ, Q5K9T3_CRYNJ, Q5KB70_CRYNJ, Q5KEJ3_CRYNJ, Q5KEV6_CRYNJ, Q5KFI9_CRYNJ, Q5KHR5_CRYNJ, Q5KJ20_CRYNJ, Q5KJZ4_CRYNJ, Q5KLL6_CRYNJ, Q5KLY7_CRYNJ, Q5KMX6_CRYNJ, Q5KN04_CRYNJ, Q5KNU8_CRYNJ, Q5KPW8_CRYNJ, Q5KQ79_CRYNJ -> Tryptophan catabolism, and Adrenodoxin
Q5KEV6_CRYNJ, Q5KHR5_CRYNJ, Q5KLY7_CRYNJ, Q5KMX6_CRYNJ, Q5KN04_CRYNJ, Q5KNU8_CRYNJ -> FAD-binding domain, and Adrenodoxin
BNA1, BNA4, BNA5, Q5K8B0_CRYNJ, Q5KEJ3_CRYNJ, Q5KFI9_CRYNJ, Q5KJ20_CRYNJ, Q5KJZ4_CRYNJ, Q5KLL6_CRYNJ, Q5KQ79_CRYNJ -> Mixed, incl. Kynurenine metabolic process, and Large catalase, C-terminal domain
BNA1, BNA4, BNA5, Q5K8B0_CRYNJ, Q5KQ79_CRYNJ -> Anthranilate metabolic process, and Phenylalanine metabolism
CNI02805, Q5K7G1_CRYNJ, Q5K7H2_CRYNJ, Q5K8E5_CRYNJ, Q5K8K3_CRYNJ, Q5KBU4_CRYNJ, Q5KD84_CRYNJ, Q5KEH9_CRYNJ, Q5KEI7_CRYNJ, Q5KER2_CRYNJ, Q5KFK6_CRYNJ, Q5KG82_CRYNJ, Q5KGU4_CRYNJ, Q5KH37_CRYNJ, Q5KH91_CRYNJ, Q5KJC7_CRYNJ, Q5KKB6_CRYNJ, Q5KNW0_CRYNJ -> Alpha/beta hydrolase fold-3, and Flavin-binding monooxygenase-like
CNI02805, Q5K7G1_CRYNJ, Q5K7H2_CRYNJ, Q5K8K3_CRYNJ, Q5KBU4_CRYNJ, Q5KEI7_CRYNJ, Q5KER2_CRYNJ, Q5KGU4_CRYNJ, Q5KH37_CRYNJ, Q5KJC7_CRYNJ, Q5KKB6_CRYNJ, Q5KNW0_CRYNJ -> Alpha/beta hydrolase fold-3, and Flavin-binding monooxygenase-like
